Organism: Mus musculus (translated from human by orthology)
Evidence: text mining, prediction, high-throughput screens or automatic expansion of pathway diagrams; not curated as such by hand

Text-mined or predicted regulation:
Transcription factors without a cited paper, each regulates transcription of [this gene product]: Cebpa, Ctcf, E2f4, Egr1, Fos, Foxa1, Gata2, Gata3, Hnf4a, Prdm14, Stat1, Tfap2c [PAZAR, DoRothEA confidence D]; Hes1 [ReMap, DoRothEA confidence D]

Target: Samd5
Identifier: A0A0R4J186